Phytohormone action > signalling peptides > NCRP (non-cysteine-rich-peptide) category > phytosulfokine activity
Lotus japonicus, MapMan bin assignment (PLAZA 5.0)

Identifier: 11.10.1.2
Parent bin: Phytohormone action > signalling peptides > NCRP (non-cysteine-rich-peptide) category
Child terms with annotated genes: Phytohormone action > signalling peptides > NCRP (non-cysteine-rich-peptide) category > phytosulfokine activity > pythosulfokine precursor polypeptide (PSK) (7); Phytohormone action > signalling peptides > NCRP (non-cysteine-rich-peptide) category > phytosulfokine activity > pythosulfokine peptide receptor (PSKR) (2)

Phytohormone action > signalling peptides > NCRP (non-cysteine-rich-peptide) category > phytosulfokine activity > pythosulfokine precursor polypeptide (PSK) (7):
- Lj2g0002059
- Lj2g0014409
- Lj2g0023173
- Lj3g0011252
- Lj5g0015089
- Lj5g0022060
- Lj5g0025862

Phytohormone action > signalling peptides > NCRP (non-cysteine-rich-peptide) category > phytosulfokine activity > pythosulfokine peptide receptor (PSKR) (2):
- Lj1g0024352
- Lj3g0012716
